Organism: Mus musculus
Source: Rat Genome Database disease ontology annotations
Evidence codes: ISO sequence orthology

Genes annotated directly (1):
- Pigyl (phosphatidylinositol glycan anchor biosynthesis, class Y-like): ISO from ClinVar; ISO from OMIM

Disease: hyperphosphatasia with impaired intellectual development syndrome 6
A hyperphosphatasia with impaired intellectual development syndrome that has material basis in homozygous mutation in the PIGY gene on chromosome 4q22.
Identifier: DOID:0070437
Synonyms: GLYCOSYLPHOSPHATIDYLINOSITOL BIOSYNTHESIS DEFECT 12; glycosylphosphatidylinositol biosynthesis defect 40; GPIBD12; GPIBD40; HPMRS6; HYPERPHOSPHATASIA WITH INTELLECTUAL DISABILITY SYNDROME 6
Parent terms: is a hyperphosphatasia with impaired intellectual development syndrome
